MapMan bin: Protein modification > lipidation > glycophosphatidylinositol (GPI) anchor addition > GPI transamidase complex > component PIG-K
Species: Lupinus albus
Database: MapMan bin assignment (PLAZA 5.0)
Identifier: 18.3.4.2.1
Parent bin: Protein modification > lipidation > glycophosphatidylinositol (GPI) anchor addition > GPI transamidase complex

Genes assigned to this bin (1):
- Lalb_Chr08g0234301
